Organism: Homo sapiens

Components:
CST7 (Cystatin-F, UniProt O76096)
GALC (Galactocerebrosidase, UniProt P54803)

hu.MAP: huMAP3_13942.1
Evidence: machine learning method evidence used in automatic assertion (ECO:0008004)

Complex: Predicted complex CST7-GALC
Complex Portal accession: CPX-21286